glycolysis III (from glucose)

Organism: Synechococcus elongatus PCC 7942
Source: SynelCyc 26.5
This pathway was predicted computationally in this organism.

Reactions in order:
1. D-glucopyranose + ATP => D-glucopyranose 6-phosphate + ADP + H+ (EC 2.7.1.1, 2.7.1.2; GLUCOKIN-RXN)
   enzyme: glucokinase, encoded by glk (SYNPCC7942_0221); located in cytosol
2. D-glucopyranose 6-phosphate <=> β-D-fructofuranose 6-phosphate (EC 5.3.1.9; PGLUCISOM-RXN)
   enzyme: Glucose-6-phosphate isomerase, encoded by pgi (SYNPCC7942_2029); located in cytosol
3. ATP + β-D-fructofuranose 6-phosphate => H+ + ADP + fructose 1,6-bisphosphate (EC 2.7.1.11; 6PFRUCTPHOS-RXN)
   enzyme: 6-phosphofructokinase, encoded by pfkA (SYNPCC7942_0592); located in cytosol
4. fructose 1,6-bisphosphate <=> glycerone phosphate + D-glyceraldehyde 3-phosphate (EC 4.1.2.13; F16ALDOLASE-RXN)
   enzyme: fructose-bisphosphate aldolase, encoded by cbbA (SYNPCC7942_1443)
5. glycerone phosphate <=> D-glyceraldehyde 3-phosphate (EC 5.3.1.1; TRIOSEPISOMERIZATION-RXN)
   enzyme: triosephosphate isomerase, encoded by tpiA (SYNPCC7942_1261); located in cytosol
6. D-glyceraldehyde 3-phosphate + phosphate + NAD+ <=> H+ + 1,3-bisphospho-D-glycerate + NADH (EC 1.2.1.12; GAPOXNPHOSPHN-RXN)
   enzyme: glyceraldehyde-3-phosphate dehydrogenase, encoded by gap3 (SYNPCC7942_1939)
   enzyme: glyceraldehyde-3-phosphate dehydrogenase, encoded by gap1 (SYNPCC7942_0245); evidence: computational, PMID 15315233
   follows step 4
7. 1,3-bisphospho-D-glycerate + ADP <=> 3-phospho-D-glycerate + ATP (EC 2.7.2.3; PHOSGLYPHOS-RXN)
   enzyme: Phosphoglycerate kinase, encoded by pgk (SYNPCC7942_1116); located in cytosol
8. 3-phospho-D-glycerate <=> 2-phospho-D-glycerate (EC 5.4.2.11; RXN-15513)
   enzyme: phosphoglycerate mutase, encoded by pgam2 (SYNPCC7942_1516), pgam3 (SYNPCC7942_2078), pgam1 (SYNPCC7942_0485)
9. 2-phospho-D-glycerate <=> phosphoenolpyruvate + H2O (EC 4.2.1.11; 2PGADEHYDRAT-RXN)
   enzyme: enolase, encoded by eno (SYNPCC7942_0639); located in cytosol, extracellular space
10. H+ + phosphoenolpyruvate + ADP => ATP + pyruvate (EC 2.7.1.40; PEPDEPHOS-RXN)
   enzyme: pyruvate kinase, encoded by pyk (SYNPCC7942_0098)

Genes (13): glk, pgi, pfkA, cbbA, tpiA, gap3, gap1, pgk, pgam2, pgam3, pgam1, eno, pyk

Identifier: ANAGLYCOLYSIS-PWY
Synonyms: anaerobic glycolysis; Embden-Meyerhof-Parnas pathway; EMP pathway; glycolysis III (glucokinase)
Pathway class: Glycolysis
Evidence: computational
